Propanoate metabolism - Sedimentisphaera cyanobacteriorum L21-RPul-D3
KEGG pathway pbu00640
Organism: Sedimentisphaera cyanobacteriorum L21-RPul-D3 (Prokaryotes > Bacteria > Planctomycetota > Sedimentisphaera)
Derived from the reference map by orthology, which does not show that the pathway is active here.
Class: Metabolism > Carbohydrate metabolism

Reactions
  Oxaloacetate + Propanoyl-CoA <=> 2-Methylcitrate. 2-Methylcitrate + CoA <=> Propanoyl-CoA + Oxaloacetate + H2O (R00931, EC 2.3.3.5). Catalysed by 2-methylcitrate synthase: prpC1 (L21SP3_00602).
  (Z)-But-2-ene-1,2,3-tricarboxylate <=> (2S,3R)-3-Hydroxybutane-1,2,3-tricarboxylate. (2S,3R)-3-Hydroxybutane-1,2,3-tricarboxylate <=> (Z)-But-2-ene-1,2,3-tricarboxylate + H2O (R04425, EC 4.2.1.99). Catalysed by aconitate hydratase A / 2-methylisocitrate dehydratase: hacA (L21SP3_00090).
  Propanoyl-CoA <=> Propionyladenylate. Propionyladenylate + CoA <=> AMP + Propanoyl-CoA (R00926, EC 6.2.1.1). Catalysed by acetyl-CoA synthetase: acsA (L21SP3_00655).
  Propionyladenylate <=> Propanoate. ATP + Propanoate <=> Diphosphate + Propionyladenylate (R01354, EC 6.2.1.1). Catalysed by acetyl-CoA synthetase: acsA.
  Propanoyl phosphate <=> Propanoyl-CoA. Propanoyl-CoA + Orthophosphate <=> Propanoyl phosphate + CoA (R00921, EC 2.3.1.8). Catalysed by phosphate acetyltransferase: pta_1 (L21SP3_00678).
  2-Oxobutanoate <=> Propanoyl-CoA. 2-Oxobutanoate + CoA <=> Propanoyl-CoA + Formate (R06987, EC 2.3.1.54). Catalysed by formate C-acetyltransferase: pflB (L21SP3_01145).
  Enzyme N6-(dihydrolipoyl)lysine => Enzyme N6-(lipoyl)lysine. Enzyme N6-(dihydrolipoyl)lysine + NAD+ <=> Enzyme N6-(lipoyl)lysine + NADH + H+ (R07618, EC 1.8.1.4). Catalysed by dihydrolipoyl dehydrogenase: L21SP3_01282, lpd (L21SP3_01964).
  Propanoate <=> Propanoyl phosphate. ATP + Propanoate <=> ADP + Propanoyl phosphate (R01353, EC 2.7.2.1). Catalysed by acetate kinase: ackA (L21SP3_00679).
  Acetyl-CoA => Malonyl-CoA. ATP + Acetyl-CoA + HCO3- <=> ADP + Orthophosphate + Malonyl-CoA (R00742, EC 6.4.1.2). Catalysed by acetyl-CoA carboxylase, biotin carboxylase subunit: accC (L21SP3_01262); acetyl-CoA carboxylase carboxyl transferase subunit alpha: accA (L21SP3_00249); acetyl-CoA carboxylase carboxyl transferase subunit beta: accD (L21SP3_00197); acetyl-CoA carboxylase biotin carboxyl carrier protein: accB (L21SP3_01263).
